Photosynthesis > photophosphorylation > photosystem II > assembly > regulatory protein (Psb27)
Erigeron canadensis, MapMan bin assignment (PLAZA 5.0)

Identifier: 1.1.1.3.8
Parent bin: Photosynthesis > photophosphorylation > photosystem II > assembly

Genes assigned to this bin (1):
- ECA246G1074
